Organism: Clarias magur. Proteins placed by automatic annotation (unreviewed entries).

Sub-pathway: N-acetyl-alpha-D-glucosamine 1-phosphate from alpha-D-glucosamine 6-phosphate (route I)
Step 1 of 2: glucosamine-phosphate N-acetyltransferase (EC 2.3.1.4). Genes: gnpnat1 (DAT39_008563, A0A8J4US74)
  D-glucosamine 6-phosphate + acetyl-CoA = N-acetyl-D-glucosamine 6-phosphate + CoA + H(+) [RHEA:10292]

Pathway: UDP-N-acetyl-alpha-D-glucosamine biosynthesis (nucleotide-sugar biosynthesis) in Clarias magur.
